Protein biosynthesis > aminoacyl-tRNA synthetase activities
Cardamine hirsuta, MapMan bin assignment (PLAZA 5.0)

Identifier: 17.2
Parent bin: Protein biosynthesis
Child terms with annotated genes: Protein biosynthesis > aminoacyl-tRNA synthetase activities > alanine-tRNA ligase (2); Protein biosynthesis > aminoacyl-tRNA synthetase activities > histidine-tRNA ligase (2); Protein biosynthesis > aminoacyl-tRNA synthetase activities > isoleucine-tRNA ligase (1); Protein biosynthesis > aminoacyl-tRNA synthetase activities > leucine-tRNA ligase (3); Protein biosynthesis > aminoacyl-tRNA synthetase activities > lysine-tRNA ligase (2); Protein biosynthesis > aminoacyl-tRNA synthetase activities > methionine-tRNA ligase (5); Protein biosynthesis > aminoacyl-tRNA synthetase activities > phenylalanine-tRNA ligase (1); Protein biosynthesis > aminoacyl-tRNA synthetase activities > phenylalanine-tRNA ligase heterodimer (2); Protein biosynthesis > aminoacyl-tRNA synthetase activities > proline-tRNA ligase (2); Protein biosynthesis > aminoacyl-tRNA synthetase activities > serine-tRNA ligase (2); Protein biosynthesis > aminoacyl-tRNA synthetase activities > threonine-tRNA ligase (3); Protein biosynthesis > aminoacyl-tRNA synthetase activities > arginine-tRNA ligase (3); Protein biosynthesis > aminoacyl-tRNA synthetase activities > tryptophan-tRNA ligase (4); Protein biosynthesis > aminoacyl-tRNA synthetase activities > tyrosine-tRNA ligase (3); Protein biosynthesis > aminoacyl-tRNA synthetase activities > valine-tRNA ligase (4); Protein biosynthesis > aminoacyl-tRNA synthetase activities > asparagine-tRNA ligase (4); Protein biosynthesis > aminoacyl-tRNA synthetase activities > aspartate-tRNA ligase (3); Protein biosynthesis > aminoacyl-tRNA synthetase activities > cysteine-tRNA ligase (4); Protein biosynthesis > aminoacyl-tRNA synthetase activities > glutamine-tRNA ligase (2); Protein biosynthesis > aminoacyl-tRNA synthetase activities > glutamate-tRNA ligase (2); Protein biosynthesis > aminoacyl-tRNA synthetase activities > glutamyl-tRNA-dependent amidotransferase complex (4); Protein biosynthesis > aminoacyl-tRNA synthetase activities > glycine-tRNA ligase (3)

Protein biosynthesis > aminoacyl-tRNA synthetase activities > alanine-tRNA ligase (2):
CARHR040290 CARHR190770

Protein biosynthesis > aminoacyl-tRNA synthetase activities > histidine-tRNA ligase (2):
- CARHR209940
- CARHR076770

Protein biosynthesis > aminoacyl-tRNA synthetase activities > isoleucine-tRNA ligase (1):
CARHR182680

Protein biosynthesis > aminoacyl-tRNA synthetase activities > leucine-tRNA ligase (3):
CARHR040170, CARHR253090, CARHR189180

Protein biosynthesis > aminoacyl-tRNA synthetase activities > lysine-tRNA ligase (2):
CARHR088160, CARHR086260

Protein biosynthesis > aminoacyl-tRNA synthetase activities > methionine-tRNA ligase (5):
- CARHR219660
- CARHR165410
- CARHR054020
- CARHR135770
- CARHR219670

Protein biosynthesis > aminoacyl-tRNA synthetase activities > phenylalanine-tRNA ligase (1):
CARHR168500

Protein biosynthesis > aminoacyl-tRNA synthetase activities > phenylalanine-tRNA ligase heterodimer (2):
CARHR247410, CARHR065490

Protein biosynthesis > aminoacyl-tRNA synthetase activities > proline-tRNA ligase (2):
- CARHR172460
- CARHR265490

Protein biosynthesis > aminoacyl-tRNA synthetase activities > serine-tRNA ligase (2):
- CARHR012190
- CARHR289470

Protein biosynthesis > aminoacyl-tRNA synthetase activities > threonine-tRNA ligase (3):
CARHR018670, CARHR102830, CARHR186700

Protein biosynthesis > aminoacyl-tRNA synthetase activities > arginine-tRNA ligase (3):
CARHR233870, CARHR101300, CARHR039700

Protein biosynthesis > aminoacyl-tRNA synthetase activities > tryptophan-tRNA ligase (4):
CARHR060040, CARHR078780, CARHR078790, CARHR115390

Protein biosynthesis > aminoacyl-tRNA synthetase activities > tyrosine-tRNA ligase (3):
CARHR027840, CARHR076660, CARHR127960

Protein biosynthesis > aminoacyl-tRNA synthetase activities > valine-tRNA ligase (4):
- CARHR015110
- CARHR024700
- CARHR196470
- CARHR260940

Protein biosynthesis > aminoacyl-tRNA synthetase activities > asparagine-tRNA ligase (4):
CARHR082060 CARHR000660 CARHR223920 CARHR270370

Protein biosynthesis > aminoacyl-tRNA synthetase activities > aspartate-tRNA ligase (3):
CARHR112510 CARHR239090 CARHR241850

Protein biosynthesis > aminoacyl-tRNA synthetase activities > cysteine-tRNA ligase (4):
CARHR212900 CARHR124770 CARHR263790 CARHR116360

Protein biosynthesis > aminoacyl-tRNA synthetase activities > glutamine-tRNA ligase (2):
- CARHR026140
- CARHR061010

Protein biosynthesis > aminoacyl-tRNA synthetase activities > glutamate-tRNA ligase (2):
CARHR186940, CARHR277960

Protein biosynthesis > aminoacyl-tRNA synthetase activities > glutamyl-tRNA-dependent amidotransferase complex (4):
CARHR240920, CARHR260190, CARHR288520, CARHR100400

Protein biosynthesis > aminoacyl-tRNA synthetase activities > glycine-tRNA ligase (3):
CARHR029560, CARHR156840, CARHR152550
